# Multi-process regulation > UPR (Unfolded Protein Response) signalling > S1P/S2P-bZIP17/28 pathway

Organism: Trifolium pratense
Source: MapMan bin assignment (PLAZA 5.0)

Multi-process regulation > UPR (Unfolded Protein Response) signalling > S1P/S2P-bZIP17/28 pathway > transcription factor protease (S1P) (1):
- TPR.G10041

Multi-process regulation > UPR (Unfolded Protein Response) signalling > S1P/S2P-bZIP17/28 pathway > transcription factor protease (S2P) (1):
TPR.G19829

Multi-process regulation > UPR (Unfolded Protein Response) signalling > S1P/S2P-bZIP17/28 pathway > transcription factor (bZIP17/28) (1):
TPR.G22687

Multi-process regulation > UPR (Unfolded Protein Response) signalling > S1P/S2P-bZIP17/28 pathway > regulatory co-chaperone (BAG7) (1):
- TPR.G3671

Identifier: 27.11.2
Parent bin: Multi-process regulation > UPR (Unfolded Protein Response) signalling
Child terms with annotated genes: Multi-process regulation > UPR (Unfolded Protein Response) signalling > S1P/S2P-bZIP17/28 pathway > transcription factor protease (S1P) (1); Multi-process regulation > UPR (Unfolded Protein Response) signalling > S1P/S2P-bZIP17/28 pathway > transcription factor protease (S2P) (1); Multi-process regulation > UPR (Unfolded Protein Response) signalling > S1P/S2P-bZIP17/28 pathway > transcription factor (bZIP17/28) (1); Multi-process regulation > UPR (Unfolded Protein Response) signalling > S1P/S2P-bZIP17/28 pathway > regulatory co-chaperone (BAG7) (1)
